External stimuli response > toxic compounds > arsenic > vacuolar sequestration > glutathione S-conjugate transporter
Lotus japonicus, MapMan bin assignment (PLAZA 5.0)

Identifier: 26.7.2.4.1
Parent bin: External stimuli response > toxic compounds > arsenic > vacuolar sequestration

Genes assigned to this bin (3):
- Lj3g0004265
- Lj5g0019036
- Lj6g0006627
